Organism: Fragaria vesca subsp. Vesca
Source: Fvesca_vescaCyc enzyme list, placed on PMN pathways by enzyme name (computationally predicted pathway/genome database)

Reaction steps:
1. β-D-fructofuranose 1,6-bisphosphate + H2O => β-D-fructofuranose 6-phosphate + phosphate (EC 3.1.3.11; location: periplasm (sensu Gram-negative Bacteria), cytosol)
   enzyme: fructose-1,6-bisphosphatase, encoded by FvH4_5g20010, FvH4_5g23410, FvH4_6g12370, FvH4_2g11590, FvH4_2g13890
   follows step 4
2. an [HPr protein]-Nπ-phospho-L-histidine [in] + D-glucopyranose [out] => D-glucopyranose 6-phosphate [in] + an [HPr]-L-histidine [in] (EC 2.7.1.199; location: inner membrane (sensu Gram-negative Bacteria))
   no enzyme is linked to this step in the database
3. α-D-glucose 6-phosphate <=> β-D-fructofuranose 6-phosphate (EC 5.3.1.9)
   enzyme: glucose-6-phosphate isomerase, encoded by FvH4_2g39910, FvH4_5g35680
4. ATP + β-D-fructofuranose 6-phosphate => H+ + ADP + β-D-fructofuranose 1,6-bisphosphate (EC 2.7.1.11)
   enzyme: 6-phosphofructokinase, encoded by FvH4_2g35190, FvH4_3g00180, FvH4_7g26950, FvH4_7g34180, FvH4_1g06570, FvH4_1g19980, FvH4_1g28571, FvH4_6g32610
   follows step 1
5. β-D-fructofuranose 1,6-bisphosphate <=> glycerone phosphate + D-glyceraldehyde 3-phosphate (EC 4.1.2.13)
   enzyme: fructose-bisphosphate aldolase, encoded by FvH4_3g42150, FvH4_4g06130, FvH4_4g26450, FvH4_6g17980, FvH4_2g10390
6. glycerone phosphate <=> D-glyceraldehyde 3-phosphate (EC 5.3.1.1)
   enzyme: triose-phosphate isomerase, encoded by FvH4_7g22530, FvH4_3g36190, FvH4_2g02030
7. D-glyceraldehyde 3-phosphate + phosphate + NAD+ <=> H+ + 3-phospho-D-glyceroyl phosphate + NADH (EC 1.2.1.12)
   enzyme: glyceraldehyde-3-phosphate dehydrogenase, encoded by FvH4_6g44691, FvH4_6g52741, FvH4_6g52750, FvH4_6g52752, FvH4_6g52753, FvH4_6g52754, FvH4_6g52755, FvH4_6g54460, FvH4_3g14640, FvH4_4g24420, FvH4_5g07640, FvH4_5g25760, FvH4_5g27060
   follows step 5
8. 3-phospho-D-glyceroyl phosphate + ADP <=> 3-phospho-D-glycerate + ATP (EC 2.7.2.3)
   enzyme: phosphoglycerate kinase, encoded by FvH4_6g45870, FvH4_6g45871, FvH4_3g14960, FvH4_3g14961, FvH4_6g16270
9. 3-phospho-D-glycerate <=> 2-phospho-D-glycerate (EC 5.4.2.11)
   enzyme: phosphoglycerate mutase, encoded by FvH4_2g16540, FvH4_5g37930, FvH4_1g21310
10. 3-phospho-D-glycerate <=> 2-phospho-D-glycerate (EC 5.4.2.12)
   enzyme: 2,3-bisphosphoglycerate-independent phosphoglycerate mutase, encoded by FvH4_6g45710, FvH4_5g30870, FvH4_6g09180, FvH4_1g19740
   follows step 8
11. 2-phospho-D-glycerate <=> phosphoenolpyruvate + H2O (EC 4.2.1.11)
   enzyme: enolase, encoded by FvH4_7g14385, FvH4_3g22840, FvH4_7g28150, FvH4_3g37690, FvH4_4g35091, FvH4_5g12990, FvH4_6g17770, FvH4_6g37662
   follows step 9
12. H+ + phosphoenolpyruvate + ADP => pyruvate + ATP (EC 2.7.1.40)
   enzyme: pyruvate kinase, encoded by FvH4_7g06490, FvH4_3g14970, FvH4_7g30750, FvH4_3g45920, FvH4_4g01820, FvH4_4g37360, FvH4_5g21480, FvH4_6g16240, FvH4_6g17480, FvH4_2g03100, FvH4_6g28141
   follows step 13
13. H2O + pyruvate + ATP <=> 2 H+ + phosphate + phosphoenolpyruvate + AMP (EC 2.7.9.2)
   no enzyme is linked to this step in the database

Genes (67): FvH4_5g20010, FvH4_5g23410, FvH4_6g12370, FvH4_2g11590, FvH4_2g13890, FvH4_2g39910, FvH4_5g35680, FvH4_2g35190, FvH4_3g00180, FvH4_7g26950, FvH4_7g34180, FvH4_1g06570, FvH4_1g19980, FvH4_1g28571, FvH4_6g32610, FvH4_3g42150, FvH4_4g06130, FvH4_4g26450, FvH4_6g17980, FvH4_2g10390, FvH4_7g22530, FvH4_3g36190, FvH4_2g02030, FvH4_6g44691, FvH4_6g52741, FvH4_6g52750, FvH4_6g52752, FvH4_6g52753, FvH4_6g52754, FvH4_6g52755, FvH4_6g54460, FvH4_3g14640, FvH4_4g24420, FvH4_5g07640, FvH4_5g25760, FvH4_5g27060, FvH4_6g45870, FvH4_6g45871, FvH4_3g14960, FvH4_3g14961, FvH4_6g16270, FvH4_2g16540, FvH4_5g37930, FvH4_1g21310, FvH4_6g45710, FvH4_5g30870, FvH4_6g09180, FvH4_1g19740, FvH4_7g14385, FvH4_3g22840, FvH4_7g28150, FvH4_3g37690, FvH4_4g35091, FvH4_5g12990, FvH4_6g17770, FvH4_6g37662, FvH4_7g06490, FvH4_3g14970, FvH4_7g30750, FvH4_3g45920, FvH4_4g01820, FvH4_4g37360, FvH4_5g21480, FvH4_6g16240, FvH4_6g17480, FvH4_2g03100, FvH4_6g28141

The pathway described above is: glycolysis I (from glucose 6-phosphate)

Identifier: GLYCOLYSIS
Synonyms: Embden-Meyerhof pathway; Embden-Meyerhof-Parnas pathway; EMP pathway; glycolysis (plastidic)
Pathway class: Glycolysis
Linked pathways: pyruvate -> pyruvate decarboxylation to acetyl CoA -> Amino Acid Biosynthesis; 3-phospho-D-glycerate -> L-serine biosynthesis I; β-D-fructofuranose 6-phosphate -> D-allose degradation -> D-mannose degradation -> D-sorbitol degradation II
Evidence in the reference record: experimental

Summary (from the reference record of this pathway):
General Information: The glycolysis pathway represented here is also known as the 'Embden-Meyerhof-Parnas pathway'. First identified in yeast cells and mammalian tissue, it is now also seen as the 'central' metabolic pathway in plants, and can be found, if at least in part, in all organisms. Glycolysis has evolved as a catabolic anaerobic pathway that fulfills two essential functions: i) it oxidizes hexoses to generate ATP, reductants and pyruvate, and ii) it is an amphibolic pathway (pathway that involves both catabolism and anabolism) because it can reversibly produce hexoses from various low-molecular weight molecules. The ultimate purpose of the pathway is to convert carbon in its reduced form in storage carbohydrates (e.g. glycogen, starch and simpler carbohydrates such as sucrose, D-glucose and D-galactose). In plants, glycolysis is the predominant pathway fueling respiration (see TCA cycle II (plants and fungi)) because, unlike animal mitochondria, plant mitochondria rarely respire fatty acids. In plants, this pathway occurs in two different subcellular locations: the cytosol and plastids, which are the sites of sucrose degradation III (sucrose invertase) and starch degradation I, respectively. Whereas the plastidic glycolysis pathway (this pathway) is identical to the conventional microbial glycolysis, the cytosolic pathway (see glycolysis IV (plant cytosol)) is slightly modified. These pathways can interact with one another though the action of highly selective transporters present in the inner plastid envelope. In chloroplasts in the dark, as well as in plastids of non-photosynthetic tissues, the primary function of glycolysis I (from glucose 6-phosphate) is the degradation of starch to generate carbon skeletons, reductants and ATP for anabolic pathways such as that of fatty acid biosynthesis initiation I via pyruvate decarboxylation to acetyl CoA. In the cytosol, the same products are generated from the degradation of sucrose via glycolysis IV (plant cytosol). In developing oil seeds, phosphoenoylpyruvate derived from glycolysis IV (plant cytosol) is transported from the cytosol to plastids, where it is further converted to pyruvate then acetyl-CoA to fuel fatty acid and oil biosynthesis[PMID 17892448, 17557808]. The pathway starts with β-D-glucose 6-phosphate, which is made available from a variety of sources (in the plant plastids, it results from starch degradation I). The first committed step of glycolysis is the reversible conversion of β-D-glucose 6-phosphate into β-D-fructofuranose 6-phosphate by an hexose phosphate isomerase, which changes the pyranose configuration of glucose into the furanose configuration of fructose. The second step is catalyzed by a phosphofructokinase in the presence of ATP; this step is irreversible (in the cytosol of plants, see sucrose degradation III (sucrose invertase), an alternative enzyme uses diphosphate instead of ATP). The third step is catalyzed by an aldolase which cleaves fructose 1,6-bisphosphate into interconvertable (they are keto-enol tautomers) two three-carbon fragments: D-glyceraldehyde 3-phosphate and dihydroxyacetone phosphate. The interconversion of these tautomers is facilitated by a triose phosphate isomerase. The following reaction, which adds one phosphate residue to D-glyceraldehyde 3-phosphate to form 1,3-bisphospho-D-glycerate, is freely reversible and requires NAD+ and phosphate. The next step releases one molecule of ATP during the conversion of 1,3-bisphospho-D-glycerate into 3-phospho-D-glycerate by a Mg2+-dependent glyceraldehyde-3-phosphate kinase. The next step requires little energy change and leads to the reversible transfer of a phosphate group from the 3- to the 2-hydroxyl group of glycerate, leading to the formation of 2-phospho-D-glycerate. The removal of a molecule of water by an enolase in the presence of Mg2+ converts 2-phospho-D-glycerate into phosphoenolpyruvate (PEP). The final step of glycolysis involves the ketolization of PEP to pyruvate by a pyruvate kinase, leading to the release of a molecule of ATP. Note on the sucrose-starch relationship: Sucrose and starch biosyntheses are compartmentalized. Sucrose is synthesized in the cytosol, whereas starch is produced in the plastids. The two metabolic route intersect however at the level of 3-phospho-D-glycerate, which can be translocated across the chloroplast membrane via a 3PGA/Pi translocator.
